Acat1
Organism: Rattus norvegicus (translated from human by orthology)
Modification: acetylation
Protein name: Acetyl-CoA acetyltransferase, mitochondrial

Substrates and sites (the sources may list a subunit or partner of the modifying enzyme):
Idh2: Lys413 [SIGNOR; PMID 34289383]
Me1: Lys337 [SIGNOR; PMID 31735643]